Pyridoxine 5'-phosphate biosynthesis in Dyadobacter psychrotolerans

Class: Cofactor biosynthesis. Proteins placed by automatic annotation (unreviewed entries).

Sub-pathway: pyridoxine 5'-phosphate from D-erythrose 4-phosphate
Step 5 of 5: pyridoxine 5'-phosphate synthase (EC 2.6.99.2). Genes: pdxJ (E0F88_20275, A0A4R5DMP2)
  3-amino-2-oxopropyl phosphate + 1-deoxy-D-xylulose 5-phosphate = pyridoxine 5'-phosphate + phosphate + 2 H2O + H(+) [RHEA:15265]
